Pinene, camphor and geraniol degradation - Streptomyces alboflavus
KEGG pathway salf00907
Organism: Streptomyces alboflavus (Prokaryotes > Bacteria > Actinomycetota > Streptomyces)
Genes are placed on KEGG's reference pathway by orthology. The organism may not use every step.
Class: Metabolism > Metabolism of terpenoids and polyketides

## Reactions
  3-Hydroxy-3-(4-methylpent-3-en-1-yl)glutaryl-CoA => 7-Methyl-3-oxo-6-octenoyl-CoA. 3-Hydroxy-3-(4-methylpent-3-en-1-yl)glutaryl-CoA <=> 7-Methyl-3-oxo-6-octenoyl-CoA + Acetate (R08090, EC 4.1.3.4). Catalysed by hydroxymethylglutaryl-CoA lyase: SMD44_03077.
  7-Methyl-3-oxo-6-octenoyl-CoA => 5-Methylhex-4-enoyl-CoA. 7-Methyl-3-oxo-6-octenoyl-CoA + CoA <=> 5-Methylhex-4-enoyl-CoA + Acetyl-CoA (R08091, EC 2.3.1.16). Catalysed by acetyl-CoA acyltransferase: SMD44_02538, SMD44_02572, SMD44_06631, SMD44_07223.
  (2E)-5-Methylhexa-2,4-dienoyl-CoA => 3-Hydroxy-5-methylhex-4-enoyl-CoA. (2E)-5-Methylhexa-2,4-dienoyl-CoA + H2O <=> 3-Hydroxy-5-methylhex-4-enoyl-CoA (R08093, EC 4.2.1.17). Catalysed by enoyl-CoA hydratase: SMD44_06051; 3-hydroxyacyl-CoA dehydrogenase / enoyl-CoA hydratase / 3-hydroxybutyryl-CoA epimerase: fadJ (SMD44_07274).
  3-Hydroxy-5-methylhex-4-enoyl-CoA => 5-Methyl-3-oxo-4-hexenoyl-CoA. 3-Hydroxy-5-methylhex-4-enoyl-CoA + NAD+ <=> 5-Methyl-3-oxo-4-hexenoyl-CoA + NADH + H+ (R08094, EC 1.1.1.35). Catalysed by 3-hydroxyacyl-CoA dehydrogenase / enoyl-CoA hydratase / 3-hydroxybutyryl-CoA epimerase: fadJ.
  5-Methyl-3-oxo-4-hexenoyl-CoA => 3-Methylcrotonyl-CoA. 5-Methyl-3-oxo-4-hexenoyl-CoA + CoA <=> 3-Methylcrotonyl-CoA + Acetyl-CoA (R08095, EC 2.3.1.16). Catalysed by acetyl-CoA acyltransferase: SMD44_02538, SMD44_02572, SMD44_06631, SMD44_07223.
  cis-2-Methyl-5-isopropylhexa-2,5-dienoyl-CoA => 3-Hydroxy-2,6-dimethyl-5-methylene-heptanoyl-CoA. cis-2-Methyl-5-isopropylhexa-2,5-dienoyl-CoA + H2O <=> 3-Hydroxy-2,6-dimethyl-5-methylene-heptanoyl-CoA (R06411, EC 4.2.1.17). Catalysed by enoyl-CoA hydratase: SMD44_06051; 3-hydroxyacyl-CoA dehydrogenase / enoyl-CoA hydratase / 3-hydroxybutyryl-CoA epimerase: fadJ.
  trans-2-Methyl-5-isopropylhexa-2,5-dienoyl-CoA => 3-Hydroxy-2,6-dimethyl-5-methylene-heptanoyl-CoA. trans-2-Methyl-5-isopropylhexa-2,5-dienoyl-CoA + H2O <=> 3-Hydroxy-2,6-dimethyl-5-methylene-heptanoyl-CoA (R06412, EC 4.2.1.17). Catalysed by enoyl-CoA hydratase: SMD44_06051; 3-hydroxyacyl-CoA dehydrogenase / enoyl-CoA hydratase / 3-hydroxybutyryl-CoA epimerase: fadJ.
